Pathway: Phenylalanine metabolism - Uruburuella testudinis
KEGG pathway ute00360
Organism: Uruburuella testudinis (Prokaryotes > Bacteria > Betaproteobacteria > Uruburuella)
Projected from a reference pathway through KEGG orthologs, so not all of it need apply to this organism.
Only part of this genome's gene assignments is listed here.
Class: Metabolism > Amino acid metabolism

[Reactions]
* Phenylpyruvate <=> L-Phenylalanine. L-Phenylalanine + 2-Oxoglutarate <=> Phenylpyruvate + L-Glutamate (R00694, EC 2.6.1.1, 2.6.1.57, 2.6.1.9). Catalysed by aspartate aminotransferase: LVJ83_07465; histidinol-phosphate aminotransferase: hisC (LVJ83_03185); aromatic-amino-acid transaminase: LVJ83_03730.
* D-Phenylalanine => Phenylpyruvate. D-Phenylalanine + H2O + Quinone <=> Phenylpyruvate + Ammonia + Hydroquinone (R01374, EC 1.4.5.1). Catalysed by D-amino-acid dehydrogenase: LVJ83_11505.
* 2-Phenylacetamide => Phenylacetic acid. 2-Phenylacetamide + H2O <=> Phenylacetic acid + Ammonia (R02540, EC 3.5.1.4). Catalysed by amidase: LVJ83_03260.
